Organism: Microvirga subterranea. Proteins placed by automatic annotation (unreviewed entries).

Sub-pathway: isocitrate from oxaloacetate
Step 1 of 2: citrate synthase (unknown stereospecificity) (EC 2.3.3.16); citrate (Si)-synthase (EC 2.3.3.1). Genes: DES45_10854 (A0A370HGE8)
  oxaloacetate + acetyl-CoA + H2O = citrate + CoA + H(+) [RHEA:16845]
Step 2 of 2: aconitate hydratase (EC 4.2.1.3); 2-methylisocitrate dehydratase (EC 4.2.1.99). Genes: DES45_101599 (A0A370HVJ7)
  citrate = D-threo-isocitrate [RHEA:10336]
  (2S,3R)-3-hydroxybutane-1,2,3-tricarboxylate = 2-methyl-cis-aconitate + H2O [RHEA:17941]

Sub-pathway: succinate from succinyl-CoA (ligase route)
Step 1 of 1: succinate--CoA ligase (ADP-forming) (EC 6.2.1.5); succinate--CoA ligase (GDP-forming) (EC 6.2.1.4). Genes: sucD (DES45_101252, A0A370HU12)
  succinate + ATP + CoA = succinyl-CoA + ADP + phosphate [RHEA:17661]
  GTP + succinate + CoA = succinyl-CoA + GDP + phosphate [RHEA:22120]
Step 1 of 1: succinate--CoA ligase (ADP-forming) (EC 6.2.1.5); succinate--CoA ligase (GDP-forming) (EC 6.2.1.4); malate--CoA ligase (EC 6.2.1.9). Genes: sucC (DES45_101253, A0A370HTX9)
  succinate + ATP + CoA = succinyl-CoA + ADP + phosphate [RHEA:17661]
  GTP + succinate + CoA = succinyl-CoA + GDP + phosphate [RHEA:22120]
  (S)-malate + ATP + CoA = (S)-malyl-CoA + ADP + phosphate [RHEA:26193]

Sub-pathway: fumarate from succinate (eukaryal route)
Step 1 of 1: succinate dehydrogenase (EC 1.3.5.1). Genes: DES45_101259 (A0A370HTZ4), DES45_101260 (A0A370HUK8)
  a quinone + succinate = fumarate + a quinol [RHEA:40523]

Sub-pathway: (S)-malate from fumarate
Step 1 of 1: fumarate hydratase (EC 4.2.1.2). Genes: fumC (DES45_102101, A0A370HUV5)
  (S)-malate = fumarate + H2O [RHEA:12460]

Not placed at a step:
Other members. Genes: DES45_11011 (A0A370HCW4), DES45_11010 (A0A370HE62), DES45_101261 (A0A370HVM0)

Pathway: tricarboxylic acid cycle (carbohydrate metabolism) in Microvirga subterranea.
